Siroheme biosynthesis in Natronorubrum bangense JCM 10635

Class: Porphyrin-containing compound metabolism. Proteins placed by automatic annotation (unreviewed entries).

Sub-pathway: sirohydrochlorin from precorrin-2
Step 1 of 1: precorrin-2 dehydrogenase (EC 1.3.1.76). Genes: C494_11490 (L9WEN7)
  precorrin-2 + NAD(+) = sirohydrochlorin + NADH + 2 H(+) [RHEA:15613]
